# Lysine degradation - Sphaerotilus microaerophilus
KEGG pathway smio00310
Organism: Sphaerotilus microaerophilus (Prokaryotes > Bacteria > Betaproteobacteria > Sphaerotilus)
Genes are placed on KEGG's reference pathway by orthology. The organism may not use every step.
Class: Metabolism > Amino acid metabolism

Lysine degradation, bacteria, L-lysine => glutarate => succinate/acetyl-CoA (module M00957, partly present)
1) L-Lysine => 5-Aminopentanamide. Reaction R00449. No gene is listed for this step.
2) 5-Aminopentanamide => 5-Aminopentanoate. Reaction R02273. No gene is listed for this step.
3) 5-Aminopentanoate <=> 5-Oxopentanoate. 5-Aminopentanoate + 2-Oxoglutarate <=> 5-Oxopentanoate + L-Glutamate (R02274, EC 2.6.1.48). Catalysed by 5-aminovalerate/4-aminobutyrate aminotransferase: CATMQ487_24920.
4) 5-Oxopentanoate <=> Glutarate. 5-Oxopentanoate + NAD+ + H2O <=> Glutarate + NADH + H+ (R02401, EC 1.2.1.20). Catalysed by succinate-semialdehyde dehydrogenase / glutarate-semialdehyde dehydrogenase: gabG (CATMQ487_25530).
5) Glutarate + 2-Oxoglutarate => (S)-2-Hydroxyglutarate + Succinate. Reaction R12216. No gene is listed for this step.
6) (S)-2-Hydroxyglutarate => 2-Oxoglutarate. Reaction R12217. No gene is listed for this step.
7) From the product of step 4: Glutarate => Glutaryl-CoA. Glutarate + Succinyl-CoA <=> Glutaryl-CoA + Succinate (R13035, EC 2.8.3.-). Catalysed by glutaryl-CoA transferase: CATMQ487_22290.
8) Glutaryl-CoA => Crotonoyl-CoA. Glutaryl-CoA + Electron-transferring flavoprotein <=> Crotonoyl-CoA + Reduced electron-transferring flavoprotein + CO2 (R02488, EC 1.3.8.6). Catalysed by glutaryl-CoA dehydrogenase: gcdH (CATMQ487_22280).
9) Crotonoyl-CoA => (S)-3-Hydroxybutanoyl-CoA. (S)-3-Hydroxybutanoyl-CoA <=> Crotonoyl-CoA + H2O (R03026, EC 4.2.1.17). Catalysed by enoyl-CoA hydratase: CATMQ487_07490, dcaE (CATMQ487_31840); 3-hydroxyacyl-CoA dehydrogenase / enoyl-CoA hydratase / 3-hydroxybutyryl-CoA epimerase: CATMQ487_32360.
10) (S)-3-Hydroxybutanoyl-CoA <=> Acetoacetyl-CoA. (S)-3-Hydroxybutanoyl-CoA + NAD+ <=> Acetoacetyl-CoA + NADH + H+ (R01975, EC 1.1.1.35). Catalysed by 3-hydroxyacyl-CoA dehydrogenase / enoyl-CoA hydratase / 3-hydroxybutyryl-CoA epimerase: CATMQ487_32360.
11) Acetoacetyl-CoA => Acetyl-CoA. 2 Acetyl-CoA <=> CoA + Acetoacetyl-CoA (R00238, EC 2.3.1.9). Catalysed by acetyl-CoA C-acetyltransferase: CATMQ487_03890, CATMQ487_16750, CATMQ487_32370, CATMQ487_34420, phbA (CATMQ487_34590), CATMQ487_47150, CATMQ487_48260.

Further reactions
  [Dihydrolipoyllysine-residue succinyltransferase] S-glutaryldihydrolipoyllysine => Glutaryl-CoA. Glutaryl-CoA + Enzyme N6-(dihydrolipoyl)lysine <=> CoA + [Dihydrolipoyllysine-residue succinyltransferase] S-glutaryldihydrolipoyllysine (R02571, EC 2.3.1.61). Catalysed by 2-oxoglutarate dehydrogenase E2 component (dihydrolipoamide succinyltransferase): sucB (CATMQ487_21290).
  Enzyme N6-(dihydrolipoyl)lysine => Enzyme N6-(lipoyl)lysine. Enzyme N6-(dihydrolipoyl)lysine + NAD+ <=> Enzyme N6-(lipoyl)lysine + NADH + H+ (R07618, EC 1.8.1.4). Catalysed by dihydrolipoyl dehydrogenase: odhL (CATMQ487_21300), lpdA (CATMQ487_38930).
  D-Lysine <=> 6-Amino-2-oxohexanoate. D-Lysine + 2-Oxo acid <=> 6-Amino-2-oxohexanoate + D-Amino acid (R02851, EC 2.6.1.21). Catalysed by D-alanine transaminase: CATMQ487_03120.
  4-Trimethylammoniobutanal => 4-Trimethylammoniobutanoate. 4-Trimethylammoniobutanal + NAD+ + H2O <=> 4-Trimethylammoniobutanoate + NADH + H+ (R03283, EC 1.2.1.3). Catalysed by aldehyde dehydrogenase (NAD+): CATMQ487_43390.
